Regulon: 939264 targets
Species: Arabidopsis lyrata
Database: PlantRegMap
Method: promoter motif matches that lie in conserved elements or pass the FunTFBS conservation filter

Targets with a functional binding site (FunTFBS) (11):
329014, 494872, 481030, 476682, 491400, 476141, 493755, 483815, 905716, 907853, 932377

Targets with a motif in a conserved element (73):
315564, 324326, 333566, 338817, 343582, 344496, 348033, 352273, 471279, 471300, 471301, 472127, 472319, 473319, 473628, 473819, 474192, 474484, 475143, 475360, 475957, 476702, 476954, 477875, 478747,
482088, 483677, 485191, 486638, 486810, 487721, 490588, 490589, 490740, 490741, 491097, 491673, 493117, 493171, 493778, 494253, 494600, 495449, 496538, 898070, 902531, 906880, 915861, 918607, 920450,
920545, 921010, 921812, 921902, 923155, 927917, 928882, 928972, 929617, 929618, 931690, 931939, 932031, 932672, 932731, 934191, 937141, 941053, 941319, 946845, 948631, 950559, 950662
